Organism: Genlisea aurea. Proteins placed by automatic annotation (unreviewed entries).

Other members. Genes: M569_06530 (S8CTN0), M569_14919 (S8DB27), M569_17537 (S8DD71)

Pathway: fatty acid metabolism (lipid metabolism) in Genlisea aurea.
